Arginine biosynthesis - Wolbachia sp. wRi
KEGG pathway wri00220
Organism: Wolbachia sp. wRi (Prokaryotes > Bacteria > Alphaproteobacteria > Wolbachia)
The steps and any description are KEGG's general ones. This genome's genes are matched to them by orthology.
Class: Metabolism > Amino acid metabolism

Reactions:
* N-Acetyl-L-glutamate => N-Acetyl-L-glutamate 5-phosphate. ATP + N-Acetyl-L-glutamate <=> ADP + N-Acetyl-L-glutamate 5-phosphate (R02649, EC 2.7.2.8). Catalysed by acetylglutamate kinase: argB (WRi_002320).
* N-Acetyl-L-glutamate 5-semialdehyde => N-Acetylornithine. N-Acetylornithine + 2-Oxoglutarate <=> N-Acetyl-L-glutamate 5-semialdehyde + L-Glutamate (R02283, EC 2.6.1.11). Catalysed by acetylornithine/N-succinyldiaminopimelate aminotransferase: WRi_013100, argD (WRi_003790).
* Ammonia => L-Glutamine. ATP + L-Glutamate + Ammonia <=> ADP + Orthophosphate + L-Glutamine (R00253, EC 6.3.1.2). Catalysed by glutamine synthetase: glnA (WRi_013520).
* L-Glutamine => Carbamoyl phosphate. 2 ATP + L-Glutamine + HCO3- + H2O <=> 2 ADP + Orthophosphate + L-Glutamate + Carbamoyl phosphate (R00575, EC 6.3.5.5). Catalysed by carbamoyl-phosphate synthase large subunit: carB (WRi_013200); carbamoyl-phosphate synthase small subunit: carA (WRi_005240).
* L-Glutamate <=> Ammonia. L-Glutamate + NAD+ + H2O <=> 2-Oxoglutarate + Ammonia + NADH + H+ (R00243, EC 1.4.1.2). Catalysed by glutamate dehydrogenase: WRi_002120.
* L-Glutamine => Ammonia. L-Glutamine + H2O <=> L-Glutamate + Ammonia (R00256, EC 3.5.1.2, 6.3.5.5). Catalysed by carbamoyl-phosphate synthase large subunit: carB; carbamoyl-phosphate synthase small subunit: carA; phosphoribosylformylglycinamidine synthase subunit PurQ / glutaminase: WRi_009750.
* 2-Oxoglutarate => L-Glutamate. L-Aspartate + 2-Oxoglutarate <=> Oxaloacetate + L-Glutamate (R00355, EC 2.6.1.1). Catalysed by aspartate aminotransferase: WRi_009850.

Compounds on the reference map, across all species:
CO2; Ammonia; L-Glutamate; 2-Oxoglutarate; L-Aspartate; L-Arginine; L-Glutamine; L-Ornithine; Urea; Fumarate; Carbamoyl phosphate; L-Citrulline; N-Acetylornithine; N-Acetyl-L-glutamate; Urea-1-carboxylate; N-Acetyl-L-glutamate 5-semialdehyde; N-(L-Arginino)succinate; N-Acetyl-L-glutamate 5-phosphate; N-Acetyl-L-citrulline; LysW-L-glutamate; LysW-L-glutamyl 5-phosphate; LysW-L-glutamate 5-semialdehyde; LysW-L-ornithine

Related pathways:
* Citrate cycle (TCA cycle); Pyrimidine metabolism; Alanine, aspartate and glutamate metabolism; Arginine and proline metabolism; D-Amino acid metabolism; Nitrogen metabolism
